One subsystem of phaeogem Pleurocladia lacustris, a genome-scale metabolic model of Pleurocladia lacustris: 7 reactions and 14 genes.

- L-aspartate 4-semialdehyde + phosphate + NADP+ ⇌ L-aspartyl-4-phosphate + NADPH + H+ in the cytosol. L-Aspartate-4-semialdehyde:NADP+ oxidoreductase (phosphorylating), encoded by P_lacustris_contig1044_440_1.
- L-aspartate + ATP → L-aspartyl-4-phosphate + ADP in the cytosol. ATP:L-aspartate 4-phosphotransferase, encoded by (P_lacustris_contig1852_5080_1) or (P_lacustris_contig255_7666_1) or (P_lacustris_contig177_4719_1).
- L,L-diaminopimelate ⇌ meso-diaminopimelate in the cytosol. LL-2,6-Diaminoheptanedioate 2-epimerase, encoded by P_lacustris_contig765_14250_1.
- meso-diaminopimelate + H+ → L-lysine + CO2 in the cytosol. meso-2,6-Diaminoheptanedioate carboxy-lyase, encoded by (P_lacustris_contig8_14555_1) or (P_lacustris_contig516_11537_1).
- pyruvate + L-aspartate 4-semialdehyde → (2S,4S)-4-hydroxy-2,3,4,5-tetrahydrodipicolinate + H2O + H+ in the cytosol. L-Aspartate-4-semialdehyde hydro-lyase (adding pyruvate and, encoded by (P_lacustris_contig1305_2205_1) or (P_lacustris_contig1733_4581_1) or (P_lacustris_contig35_9281_1).
- (2S,4S)-4-hydroxy-2,3,4,5-tetrahydrodipicolinate + NAD(P)H + H+ → (S)-2,3,4,5-tetrahydrodipicolinate + NAD(P)+ + H2O in the cytosol. RXN-14014, encoded by P_lacustris_contig680_13409_1.
- L-glutamate + N-succinyl-2-amino-6-ketopimelate → 2-oxoglutarate + N-succinyl-L,L-2,6-diaminopimelate in the cytosol. N-Succinyl-L-2,6-diaminoheptanedioate:2-ocoglytarate, encoded by (P_lacustris_contig1044_439_1) or (P_lacustris_contig609_12623_1) or (P_lacustris_contig1366_2588_1).

Genes: P_lacustris_contig1044_440_1, P_lacustris_contig1852_5080_1, P_lacustris_contig255_7666_1, P_lacustris_contig177_4719_1, P_lacustris_contig8_14555_1, P_lacustris_contig516_11537_1, P_lacustris_contig765_14250_1, P_lacustris_contig1305_2205_1, P_lacustris_contig1733_4581_1, P_lacustris_contig35_9281_1, P_lacustris_contig680_13409_1, P_lacustris_contig1044_439_1, P_lacustris_contig609_12623_1, P_lacustris_contig1366_2588_1

Subsystem: L-lysine biosynthesis I